A KEGG organism pathway
Organism: Baekduia soli (Prokaryotes > Bacteria > Actinomycetota > Baekduia)
Derived from the reference map by orthology, which does not show that the pathway is active here.

Reaction sequence 1 (genes listed for only part of it)
Step 1: Acetyl-CoA <=> Malonyl-CoA. ATP + Acetyl-CoA + HCO3- <=> ADP + Orthophosphate + Malonyl-CoA (R00742, EC 6.4.1.2). Catalysed by acetyl-CoA carboxylase biotin carboxyl carrier protein: FSW04_23375, FSW04_25055; acetyl-CoA/propionyl-CoA/long-chain acyl-CoA carboxylase, biotin carboxylase, biotin carboxyl carrier protein: FSW04_01070.
Step 2: Malonyl-CoA => Malonyl-[acyl-carrier protein]. Malonyl-CoA + Acyl-carrier protein <=> CoA + Malonyl-[acyl-carrier protein] (R01626, EC 2.3.1.39). Catalysed by [acyl-carrier-protein] S-malonyltransferase: FSW04_06085.
Step 3: From the substrate of step 1: Acetyl-CoA => Acetyl-[acyl-carrier protein]. Reaction R01624. No gene is listed for this step.
Step 4: Acetyl-[acyl-carrier protein] + Malonyl-[acyl-carrier protein] => Acetoacetyl-[acp]. Acetyl-[acyl-carrier protein] + Malonyl-[acyl-carrier protein] <=> Acetoacetyl-[acp] + CO2 + Acyl-carrier protein (R04355, EC 2.3.1.179). Catalysed by 3-oxoacyl-[acyl-carrier-protein] synthase II: FSW04_06065, fabF (FSW04_14765).
- Alternative to steps 3-4: Acetyl-CoA + Malonyl-[acyl-carrier protein] => Acetoacetyl-[acp]. Acetyl-CoA + Malonyl-[acyl-carrier protein] <=> Acetoacetyl-[acp] + CoA + CO2 (R10707, EC 2.3.1.180). Catalysed by 3-oxoacyl-[acyl-carrier-protein] synthase III: fabH (FSW04_06080), FSW04_24135, FSW04_01245.

Further reactions
- Acetoacetyl-[acp] <=> (3R)-3-Hydroxybutanoyl-[acyl-carrier protein]. (3R)-3-Hydroxybutanoyl-[acyl-carrier protein] + NADP+ <=> Acetoacetyl-[acp] + NADPH + H+ (R04533, EC 1.1.1.100). Catalysed by 3-oxoacyl-[acyl-carrier protein] reductase: FSW04_23335, FSW04_25020, FSW04_06075, FSW04_01980, FSW04_06310, FSW04_25200, FSW04_23945, FSW04_03605, FSW04_11325, FSW04_07160.
- Butyryl-[acp] + Malonyl-[acyl-carrier protein] => 3-Oxohexanoyl-[acp]. Butyryl-[acp] + Malonyl-[acyl-carrier protein] <=> 3-Oxohexanoyl-[acp] + CO2 + Acyl-carrier protein (R04952, EC 2.3.1.179). Catalysed by 3-oxoacyl-[acyl-carrier-protein] synthase II: FSW04_06065, fabF.
- 3-Oxohexanoyl-[acp] <=> (3R)-3-Hydroxyhexanoyl-[acyl-carrier protein]. (3R)-3-Hydroxyhexanoyl-[acyl-carrier protein] + NADP+ <=> 3-Oxohexanoyl-[acp] + NADPH + H+ (R04953, EC 1.1.1.100). Catalysed by 3-oxoacyl-[acyl-carrier protein] reductase: FSW04_23335, FSW04_25020, FSW04_06075, FSW04_01980, FSW04_06310, FSW04_25200, FSW04_23945, FSW04_03605, FSW04_11325, FSW04_07160.
- Hexanoyl-[acp] + Malonyl-[acyl-carrier protein] => 3-Oxooctanoyl-[acp]. Hexanoyl-[acp] + Malonyl-[acyl-carrier protein] <=> 3-Oxooctanoyl-[acp] + CO2 + Acyl-carrier protein (R04957, EC 2.3.1.179). Catalysed by 3-oxoacyl-[acyl-carrier-protein] synthase II: FSW04_06065, fabF.
- 3-Oxooctanoyl-[acp] <=> (3R)-3-Hydroxyoctanoyl-[acyl-carrier protein]. (3R)-3-Hydroxyoctanoyl-[acyl-carrier protein] + NADP+ <=> 3-Oxooctanoyl-[acp] + NADPH + H+ (R04536, EC 1.1.1.100). Catalysed by 3-oxoacyl-[acyl-carrier protein] reductase: FSW04_23335, FSW04_25020, FSW04_06075, FSW04_01980, FSW04_06310, FSW04_25200, FSW04_23945, FSW04_03605, FSW04_11325, FSW04_07160.
- Octanoyl-[acp] + Malonyl-[acyl-carrier protein] => 3-Oxodecanoyl-[acp]. Octanoyl-[acp] + Malonyl-[acyl-carrier protein] <=> 3-Oxodecanoyl-[acp] + CO2 + Acyl-carrier protein (R04960, EC 2.3.1.179). Catalysed by 3-oxoacyl-[acyl-carrier-protein] synthase II: FSW04_06065, fabF.
- 3-Oxodecanoyl-[acp] <=> (3R)-3-Hydroxydecanoyl-[acyl-carrier protein]. (3R)-3-Hydroxydecanoyl-[acyl-carrier protein] + NADP+ <=> 3-Oxodecanoyl-[acp] + NADPH (R04534, EC 1.1.1.100). Catalysed by 3-oxoacyl-[acyl-carrier protein] reductase: FSW04_23335, FSW04_25020, FSW04_06075, FSW04_01980, FSW04_06310, FSW04_25200, FSW04_23945, FSW04_03605, FSW04_11325, FSW04_07160.
- Decanoyl-[acp] + Malonyl-[acyl-carrier protein] => 3-Oxododecanoyl-[acp]. Decanoyl-[acp] + Malonyl-[acyl-carrier protein] <=> 3-Oxododecanoyl-[acp] + CO2 + Acyl-carrier protein (R04963, EC 2.3.1.179). Catalysed by 3-oxoacyl-[acyl-carrier-protein] synthase II: FSW04_06065, fabF.
- 3-Oxododecanoyl-[acp] <=> (3R)-3-Hydroxydodecanoyl-[acyl-carrier protein]. (3R)-3-Hydroxydodecanoyl-[acyl-carrier protein] + NADP+ <=> 3-Oxododecanoyl-[acp] + NADPH + H+ (R04964, EC 1.1.1.100). Catalysed by 3-oxoacyl-[acyl-carrier protein] reductase: FSW04_23335, FSW04_25020, FSW04_06075, FSW04_01980, FSW04_06310, FSW04_25200, FSW04_23945, FSW04_03605, FSW04_11325, FSW04_07160.
- Dodecanoyl-[acyl-carrier protein] + Malonyl-[acyl-carrier protein] => 3-Oxotetradecanoyl-[acp]. Dodecanoyl-[acyl-carrier protein] + Malonyl-[acyl-carrier protein] <=> 3-Oxotetradecanoyl-[acp] + CO2 + Acyl-carrier protein (R04726, EC 2.3.1.179). Catalysed by 3-oxoacyl-[acyl-carrier-protein] synthase II: FSW04_06065, fabF.
- 3-Oxotetradecanoyl-[acp] <=> (3R)-3-Hydroxytetradecanoyl-[acyl-carrier protein]. (3R)-3-Hydroxytetradecanoyl-[acyl-carrier protein] + NADP+ <=> 3-Oxotetradecanoyl-[acp] + NADPH + H+ (R04566, EC 1.1.1.100). Catalysed by 3-oxoacyl-[acyl-carrier protein] reductase: FSW04_23335, FSW04_25020, FSW04_06075, FSW04_01980, FSW04_06310, FSW04_25200, FSW04_23945, FSW04_03605, FSW04_11325, FSW04_07160.
- Tetradecanoyl-[acp] + Malonyl-[acyl-carrier protein] => 3-Oxohexadecanoyl-[acp]. Tetradecanoyl-[acp] + Malonyl-[acyl-carrier protein] <=> 3-Oxohexadecanoyl-[acp] + CO2 + Acyl-carrier protein (R04968, EC 2.3.1.179). Catalysed by 3-oxoacyl-[acyl-carrier-protein] synthase II: FSW04_06065, fabF.
- 3-Oxohexadecanoyl-[acp] <=> (3R)-3-Hydroxypalmitoyl-[acyl-carrier protein]. (3R)-3-Hydroxypalmitoyl-[acyl-carrier protein] + NADP+ <=> 3-Oxohexadecanoyl-[acp] + NADPH + H+ (R04543, EC 1.1.1.100). Catalysed by 3-oxoacyl-[acyl-carrier protein] reductase: FSW04_23335, FSW04_25020, FSW04_06075, FSW04_01980, FSW04_06310, FSW04_25200, FSW04_23945, FSW04_03605, FSW04_11325, FSW04_07160.
- Hexadecanoic acid => Palmitoyl-CoA. ATP + Hexadecanoic acid + CoA <=> AMP + Palmitoyl-CoA + Diphosphate (R01280, EC 6.2.1.3). Catalysed by long-chain-fatty-acid---CoA ligase: FSW04_15090, FSW04_08635, FSW04_12840, FSW04_23555, FSW04_16785, FSW04_21000, FSW04_11225.
- Acyl-[acyl-carrier protein] + Malonyl-[acyl-carrier protein] => 3-Oxoacyl-[acyl-carrier protein]. Acyl-[acyl-carrier protein] + Malonyl-[acyl-carrier protein] <=> 3-Oxoacyl-[acyl-carrier protein] + CO2 + Acyl-carrier protein (R02768, EC 2.3.1.179). Catalysed by 3-oxoacyl-[acyl-carrier-protein] synthase II: FSW04_06065, fabF.
- 3-Oxoacyl-[acyl-carrier protein] <=> (3R)-3-Hydroxyacyl-[acyl-carrier protein]. (3R)-3-Hydroxyacyl-[acyl-carrier protein] + NADP+ <=> 3-Oxoacyl-[acyl-carrier protein] + NADPH + H+ (R02767, EC 1.1.1.100). Catalysed by 3-oxoacyl-[acyl-carrier protein] reductase: FSW04_23335, FSW04_25020, FSW04_06075, FSW04_01980, FSW04_06310, FSW04_25200, FSW04_23945, FSW04_03605, FSW04_11325, FSW04_07160.
- Hexadecanoyl-[acp] + Malonyl-[acyl-carrier protein] => 3-Oxostearoyl-[acp]. Hexadecanoyl-[acp] + Malonyl-[acyl-carrier protein] <=> 3-Oxostearoyl-[acp] + Acyl-carrier protein + CO2 (R07762, EC 2.3.1.179). Catalysed by 3-oxoacyl-[acyl-carrier-protein] synthase II: FSW04_06065, fabF.
- 3-Oxostearoyl-[acp] <=> (3R)-3-Hydroxyoctadecanoyl-[acyl-carrier protein]. 3-Oxostearoyl-[acp] + NADPH + H+ <=> (3R)-3-Hydroxyoctadecanoyl-[acyl-carrier protein] + NADP+ (R07763, EC 1.1.1.100). Catalysed by 3-oxoacyl-[acyl-carrier protein] reductase: FSW04_23335, FSW04_25020, FSW04_06075, FSW04_01980, FSW04_06310, FSW04_25200, FSW04_23945, FSW04_03605, FSW04_11325, FSW04_07160.
- Long-chain fatty acid => Long-chain acyl-CoA. ATP + Long-chain fatty acid + CoA <=> AMP + Diphosphate + Long-chain acyl-CoA (R00390, EC 6.2.1.3). Catalysed by long-chain-fatty-acid---CoA ligase: FSW04_15090, FSW04_08635, FSW04_12840, FSW04_23555, FSW04_16785, FSW04_21000, FSW04_11225.

Other genes on the map
- acpP (FSW04_14535): acyl carrier protein [K02078]
- FSW04_06070: acyl carrier protein [K02078]
- FSW04_12635: hypothetical protein [K02078]
- FSW04_14850: acyl carrier protein [K02078]

The pathway described above: Fatty acid biosynthesis - Baekduia soli
KEGG pathway bsol00061
Class: Metabolism > Lipid metabolism

Modules complete in this genome
- beta-Oxidation, acyl-CoA synthesis (M00086)
